L-lysine biosynthesis via DAP pathway in Salmonella enterica

Class: Amino-acid biosynthesis. Proteins placed by automatic annotation (unreviewed entries).

Sub-pathway: (S)-tetrahydrodipicolinate from L-aspartate
Step 1 of 4: aspartate kinase (EC 2.7.2.4). Genes: thrA (M4ME38)
  L-aspartate + ATP = 4-phospho-L-aspartate + ADP [RHEA:23776]
